Hydrogen sulfide biosynthesis in Streptomyces malaysiensis

Class: Sulfur metabolism. Proteins placed by automatic annotation (unreviewed entries).

Sub-pathway: sulfite from sulfate
Step 1 of 3: sulfate adenylyltransferase (EC 2.7.7.4). Genes: cysD (SMF913_27633, A0A291SZ99)
  sulfate + ATP + H(+) = adenosine 5'-phosphosulfate + diphosphate [RHEA:18133]
Step 2 of 3: adenylyl-sulfate kinase (EC 2.7.1.25). Genes: cysC (SMF913_27632, A0A291SZ95)
  adenosine 5'-phosphosulfate + ATP = 3'-phosphoadenylyl sulfate + ADP + H(+) [RHEA:24152]
